EMBL GEMs Hyphomicrobium nitrativorans NL23: Inorganic Ion Transport and Metabolism
Organism: Hyphomicrobium nitrativorans NL23
30 reactions and 26 genes.
The model file names no subsystems; reactions are grouped by the subsystem or pathway that their identifiers have in BiGG, VMH, KEGG or MetaCyc, so a group may be only a fragment of its pathway.

1. Calcium / sodium antiporter (1:1)
   Calcium [cytosol] + Sodium [periplasm] ⇌ Sodium [cytosol] + Calcium [periplasm]

2. Chloride transport out via proton antiport (2:1) (periplasm)
   H+ [cytosol] + 2 Chloride [periplasm] → 2 Chloride [cytosol] + H+ [periplasm]

3. Cobalt (Co+2) ABC transporter (periplasm)
   ATP [cytosol] + Co2+ [cytosol] + H2O [cytosol] → ADP [cytosol] + H+ [cytosol] + Phosphate [cytosol] + Co2+ [periplasm]
   Genes: WP_023786411.1 or WP_081717853.1

4. Cobalt (Co+2) transport out via proton antiport (periplasm)
   Co2+ [cytosol] + H+ [periplasm] → H+ [cytosol] + Co2+ [periplasm]
   Genes: WP_023787897.1 or WP_081717838.1

5. Iron (III) transport via ABC system (periplasm to cytoplasm), EC 3.6.3.30
   ATP [cytosol] + H2O [cytosol] + Fe3+ [periplasm] → ADP [cytosol] + Fe3+ [cytosol] + H+ [cytosol] + Phosphate [cytosol]
   Genes: WP_023786263.1 and WP_041316897.1 and WP_051388765.1

6. Fe-enterobactin transport via ABC system (periplasm), EC 3.6.3.34
   ATP [cytosol] + H2O [cytosol] + Fe-enterobactin [periplasm] → ADP [cytosol] + Fe-enterobactin [cytosol] + H+ [cytosol] + Phosphate [cytosol]

7. Enterochelin Esterase (Fe containing)
   Fe-enterobactin + 3 H2O → 3 2,3-dihydroxybenzoylserine + Fe3+ + 3 H+  (cytosol)

8. Fe-enterobactin reduction (Fe(III)-unloading)
   FADH2 + 2 Fe-enterobactin → 2 Enterochelin + FAD + 2 Fe2+ + 2 H+  (cytosol)

9. Iron (Fe+2) transport out via proton antiport (periplasm)
   Fe2+ [cytosol] + H+ [periplasm] → H+ [cytosol] + Fe2+ [periplasm]
   Genes: WP_081717838.1

10. Iron (II) transport via ABC system (periplasm)
   ATP [cytosol] + H2O [cytosol] + Fe2+ [periplasm] → ADP [cytosol] + Fe2+ [cytosol] + H+ [cytosol] + Phosphate [cytosol]
   Genes: WP_023788401.1

11. Enterochelin transport (secretion periplasm)
   Enterochelin [periplasm] + H+ [periplasm] → H+ [cytosol] + Enterochelin [extracellular space]
   Genes: WP_051388537.1

12. Magnesium (Mg+2) ABC transporter (ubtake, periplasm), EC 3.6.3.2
   ATP [cytosol] + H2O [cytosol] + Magnesium [periplasm] → ADP [cytosol] + H+ [cytosol] + Magnesium [cytosol] + Phosphate [cytosol]
   Genes: WP_023786413.1 or WP_023787304.1

13. Molybdate transport via ABC system (periplasm), EC 3.6.3.29
   ATP [cytosol] + H2O [cytosol] + Molybdate [periplasm] → ADP [cytosol] + H+ [cytosol] + Molybdate [cytosol] + Phosphate [cytosol]
   Genes: (WP_023785522.1 and WP_023785523.1 and WP_023786972.1) or (WP_023788594.1 and WP_023788595.1 and WP_023788596.1 and WP_023788600.1)

14. Ammonia reversible transport (periplasm)
   Ammonium [periplasm] ⇌ Ammonium [cytosol]
   Genes: WP_023785845.1 (can also be spontaneous)

15. Nickle (Ni+2) ABC transporter (periplasm), EC 3.6.3.24
   ATP [cytosol] + H2O [cytosol] + Nickel [cytosol] → ADP [cytosol] + H+ [cytosol] + Phosphate [cytosol] + Nickel [periplasm]
   Genes: WP_023786411.1

16. Nickle (Ni+2) transport out via proton antiport (periplasm)
   Nickel [cytosol] + H+ [periplasm] → H+ [cytosol] + Nickel [periplasm]
   Genes: WP_023787897.1 or WP_081717838.1

17. Sulfate transport via ABC system (periplasm), EC 3.6.3.25
   ATP [cytosol] + H2O [cytosol] + Sulfate [periplasm] → ADP [cytosol] + H+ [cytosol] + Phosphate [cytosol] + Sulfate [cytosol]
   Genes: (WP_023785522.1 and WP_023785523.1 and WP_023786972.1) or (WP_023788594.1 and WP_023788595.1 and WP_023788596.1 and WP_023788600.1)

18. Thiosulfate transport via ABC system (periplasm), EC 3.6.3.25
   ATP [cytosol] + H2O [cytosol] + Thiosulfate [periplasm] → ADP [cytosol] + H+ [cytosol] + Phosphate [cytosol] + Thiosulfate [cytosol]
   Genes: WP_023788594.1 and WP_023788595.1 and WP_023788596.1 and WP_023788600.1

19. Cadmium (Cd+2) ABC transporter (periplasm), EC 3.6.3.46
   ATP [cytosol] + Cadmium [cytosol] + H2O [cytosol] → ADP [cytosol] + H+ [cytosol] + Phosphate [cytosol] + Cadmium [periplasm]
   Genes: WP_023786411.1

20. Cadmium (+2) transport in via permease (no H+)
   Cadmium [periplasm] → Cadmium [cytosol]

21. Cadmium (Cd+2) transport out via proton antiport (periplasm)
   Cadmium [cytosol] + H+ [periplasm] → H+ [cytosol] + Cadmium [periplasm]
   Genes: WP_023787897.1 or WP_081717838.1

22. Copper (Cu+2) ABC transporter (periplasm), EC 3.6.3.4
   ATP [cytosol] + Cu2+ [cytosol] + H2O [cytosol] → ADP [cytosol] + H+ [cytosol] + Phosphate [cytosol] + Cu2+ [periplasm]
   Genes: WP_023786411.1 or WP_081717614.1

23. Copper transport in via permease (no H+)
   Cu2+ [periplasm] → Cu2+ [cytosol]

24. Potassium transport in via proton symport (periplasm)
   H+ [periplasm] + Potassium [periplasm] → H+ [cytosol] + Potassium [cytosol]
   Genes: WP_023788360.1

25. Potassium transport out via proton antiport (periplasm)
   Potassium [cytosol] + H+ [periplasm] → H+ [cytosol] + Potassium [periplasm]
   Genes: WP_023786276.1 or WP_023786683.1

26. Manganese (Mn+2) transport out via proton antiport (periplasm)
   Mn2+ [cytosol] + H+ [periplasm] → H+ [cytosol] + Mn2+ [periplasm]
   Genes: WP_023787897.1 or WP_081717838.1

27. Manganese transport in via permease (no H+)
   Mn2+ [periplasm] → Mn2+ [cytosol]

28. Zinc (Zn+2) ABC transporter, efflux (periplasm), EC 3.6.3.5
   ATP [cytosol] + H2O [cytosol] + Zinc [cytosol] → ADP [cytosol] + H+ [cytosol] + Phosphate [cytosol] + Zinc [periplasm]
   Genes: WP_023786411.1

29. Zinc (Zn+2) transport via ABC system (periplasm), EC 3.6.3.5
   ATP [cytosol] + H2O [cytosol] + Zinc [periplasm] → ADP [cytosol] + H+ [cytosol] + Phosphate [cytosol] + Zinc [cytosol]
   Genes: WP_023786026.1 and WP_023786027.1 and WP_081717833.1

30. Zinc (Zn+2) transport out via proton antiport (periplasm)
   Zinc [cytosol] + H+ [periplasm] → H+ [cytosol] + Zinc [periplasm]
   Genes: WP_023787897.1 or WP_081717838.1

Genes: WP_023786411.1, WP_023787897.1, WP_081717838.1, WP_081717853.1, WP_081717614.1, WP_023788401.1, WP_023786263.1, WP_041316897.1, WP_051388765.1, WP_051388537.1, WP_023788360.1, WP_023786276.1, WP_023786683.1, WP_023786413.1, WP_023787304.1, WP_023785522.1, WP_023785523.1, WP_023786972.1, WP_023788594.1, WP_023788595.1, WP_023788596.1, WP_023788600.1, WP_023785845.1, WP_023786026.1, WP_023786027.1, WP_081717833.1